Glycosylphosphatidylinositol-anchor biosynthesis in Micromonospora echinospora

Class: Glycolipid biosynthesis. Proteins placed by automatic annotation (unreviewed entries).

Other members. Genes: GA0070618_0123 (A0A1C4U937)
